Organism: Plantibacter flavus. Proteins placed by automatic annotation (unreviewed entries).

Sub-pathway: (S)-lactate from pyruvate
Step 1 of 1: L-lactate dehydrogenase (EC 1.1.1.27). Genes: ldh (EDD42_0243, A0A3N2BY89)
  (S)-lactate + NAD(+) = pyruvate + NADH + H(+) [RHEA:23444]

Pathway: pyruvate fermentation to lactate (fermentation) in Plantibacter flavus.
